Pathway: Glycerophospholipid metabolism - Penaeus vannamei (Pacific white shrimp)
KEGG pathway pvm00564
Organism: Penaeus vannamei (Pacific white shrimp) (Eukaryotes > Animals > other Arthropods > Crustaceans)
The steps and any description are KEGG's general ones. This genome's genes are matched to them by orthology.
Class: Metabolism > Lipid metabolism

Phosphatidylethanolamine (PE) biosynthesis, ethanolamine => PE (module M00092, complete in this genome):
(1) Ethanolamine => Ethanolamine phosphate. ATP + Ethanolamine <=> ADP + Ethanolamine phosphate (R01468, EC 2.7.1.82). Catalysed by ethanolamine kinase: 113806065; choline/ethanolamine kinase: 113813041.
(2) Ethanolamine phosphate => CDP-ethanolamine. CTP + Ethanolamine phosphate <=> Diphosphate + CDP-ethanolamine (R02038, EC 2.7.7.14). Catalysed by ethanolamine-phosphate cytidylyltransferase: Pect (113823538).
(3) CDP-ethanolamine => Phosphatidylethanolamine. CDP-ethanolamine + 1,2-Diacyl-sn-glycerol <=> CMP + Phosphatidylethanolamine (R02057, EC 2.7.8.1). Catalysed by ethanolaminephosphotransferase: 113811736, bbc (113814834).

Phosphatidylcholine (PC) biosynthesis, choline => PC (module M00090, partly present):
(1) Choline => Choline phosphate. ATP + Choline <=> ADP + Choline phosphate (R01021, EC 2.7.1.32). Catalysed by choline/ethanolamine kinase: 113813041.
(2) Choline phosphate => CDP-choline. CTP + Choline phosphate <=> Diphosphate + CDP-choline (R01890, EC 2.7.7.15). Catalysed by choline-phosphate cytidylyltransferase: 113800913.
(3) CDP-choline => Phosphatidylcholine. Reaction R01321. No gene is listed for this step.

Further reactions:
- Phosphatidylserine => Phosphatidylethanolamine. Phosphatidylserine <=> Phosphatidylethanolamine + CO2 (R02055, EC 4.1.1.65). Catalysed by phosphatidylserine decarboxylase: Pisd (113808891).
- Choline => Acetylcholine. Acetyl-CoA + Choline <=> CoA + Acetylcholine (R01023, EC 2.3.1.6). Catalysed by choline O-acetyltransferase: 113820314.
- Acetylcholine => Choline. Acetylcholine + H2O <=> Choline + Acetate (R01026, EC 3.1.1.7). Catalysed by acetylcholinesterase: 113823909.
- Phosphatidylcholine => Phosphatidate. Phosphatidylcholine + H2O <=> Phosphatidate + Choline (R01310, EC 3.1.4.4). Catalysed by phospholipase D1/2: 113809990, 113819076, 113819078, 113823599; phospholipase D3/4: 113825199.
- Phosphatidate => 1,2-Diacyl-sn-glycerol. Phosphatidate + H2O <=> 1,2-Diacyl-sn-glycerol + Orthophosphate (R02239, EC 3.1.3.4). Catalysed by phospholipid phosphatase: wun (113803307), 113830003; phosphatidate phosphatase LPIN: Lpin (113826338); diacylglycerol diphosphate phosphatase / phosphatidate phosphatase: 138861153.
- 1,2-Diacyl-sn-glycerol => Phosphatidate. ATP + 1,2-Diacyl-sn-glycerol <=> ADP + Phosphatidate (R02240, EC 2.7.1.107). Catalysed by diacylglycerol kinase (ATP): Dgkepsilon (113819483), rdgA (113820835), 113824028, Dgk (113829145), 113830545, 138859310.
- Phosphatidylcholine => 1-Acyl-sn-glycero-3-phosphocholine. Phosphatidylcholine + H2O <=> 1-Acyl-sn-glycero-3-phosphocholine + Fatty acid (R01315, EC 3.1.1.4). Catalysed by secretory phospholipase A2: 113804053, 113808511, 113816936, 113820851, 113821709, 113830619; cytosolic phospholipase A2: 113801269; calcium-independent phospholipase A2: iPLA2-VIA (113803429), 113821399.
- 1-Acyl-sn-glycero-3-phosphocholine => Phosphatidylcholine. Acyl-CoA + 1-Acyl-sn-glycero-3-phosphocholine <=> CoA + Phosphatidylcholine (R01318, EC 2.3.1.23). Catalysed by lysophosphatidylcholine acyltransferase / lyso-PAF acetyltransferase: LPCAT (113827909); lysophospholipid acyltransferase 5: nes (113826162).
- 1-Acyl-sn-glycero-3-phosphocholine => sn-Glycero-3-phosphocholine. 1-Acyl-sn-glycero-3-phosphocholine + H2O <=> sn-Glycero-3-phosphocholine + Fatty acid (R02746, EC 3.1.1.5). Catalysed by lysophospholipase III: 113805268; lysophospholipid hydrolase: sws (113810367), 138860939.
- sn-Glycero-3-phosphocholine => sn-Glycerol 3-phosphate + Choline. sn-Glycero-3-phosphocholine + H2O <=> Choline + sn-Glycerol 3-phosphate (R01030, EC 3.1.4.2). Catalysed by glycerophosphocholine phosphodiesterase GPCPD1: 113823355.
- sn-Glycerol 3-phosphate <=> Glycerone phosphate. sn-Glycerol 3-phosphate + NAD+ <=> Glycerone phosphate + NADH + H+ (R00842, EC 1.1.1.8). Catalysed by glycerol-3-phosphate dehydrogenase (NAD+): Gpdh1 (113819933).
- Glycerone phosphate => Acylglycerone phosphate. Acyl-CoA + Glycerone phosphate <=> CoA + Acylglycerone phosphate (R01013, EC 2.3.1.42). Catalysed by glyceronephosphate O-acyltransferase: Gnpat (113821045).
- 1-Acyl-sn-glycerol 3-phosphate => Phosphatidate. Phosphatidate + CoA <=> 1-Acyl-sn-glycerol 3-phosphate + Acyl-CoA (R02241, EC 2.3.1.51). Catalysed by lysophosphatidate acyltransferase: 113829631; lysocardiolipin and lysophospholipid acyltransferase: 113809219; lysophospholipid acyltransferase 1/2: oys (113827647); lysophosphatidiate acyltransferase: 113811911.
- sn-Glycerol 3-phosphate => 1-Acyl-sn-glycerol 3-phosphate. sn-Glycerol 3-phosphate + Acyl-CoA <=> 1-Acyl-sn-glycerol 3-phosphate + CoA (R00851, EC 2.3.1.15). Catalysed by glycerol-3-phosphate O-acyltransferase 1/2: 113825724; glycerol-3-phosphate O-acyltransferase 3/4: 113812914, 113820484.
- Phosphatidylcholine => Phosphatidylserine. Phosphatidylcholine + L-Serine <=> Phosphatidylserine + Choline (R07377). Catalysed by phosphatidylserine synthase 1: 113806231.
- 2-Acyl-sn-glycero-3-phosphocholine => sn-Glycero-3-phosphocholine. 2-Acyl-sn-glycero-3-phosphocholine + H2O <=> sn-Glycero-3-phosphocholine + Fatty acid (R02747, EC 3.1.1.5). Catalysed by lysophospholipase II: Apt1 (113822943); lysophospholipid hydrolase: sws, 138860939.
- Phosphatidylethanolamine => Phosphatidate. Phosphatidylethanolamine + H2O <=> Ethanolamine + Phosphatidate (R02051, EC 3.1.4.4). Catalysed by phospholipase D1/2: 113809990, 113819076, 113819078, 113823599; phospholipase D3/4: 113825199.
- Phosphatidylethanolamine => Ethanolamine phosphate + 1,2-Diacyl-sn-glycerol. Phosphatidylethanolamine + H2O <=> 1,2-Diacyl-sn-glycerol + Ethanolamine phosphate (R02052, EC 3.1.4.62). Catalysed by sphingomyelin synthase / ceramide phosphoethanolamine synthase / phosphatidylethanolamine phospholipase C: 113816345; ceramide phosphoethanolamine synthase / phosphatidylethanolamine phospholipase C: 113817192.
- Ethanolamine phosphate => Acetaldehyde. Ethanolamine phosphate + H2O <=> Acetaldehyde + Ammonia + Orthophosphate (R00748, EC 4.2.3.2). Catalysed by ethanolamine-phosphate phospho-lyase: 113804714, 113819760.
- Ethanolamine phosphate => N-Methylethanolamine phosphate. S-Adenosyl-L-methionine + Ethanolamine phosphate <=> S-Adenosyl-L-homocysteine + N-Methylethanolamine phosphate (R02037, EC 2.1.1.103). Catalysed by phosphoethanolamine N-methyltransferase: 113813719, 113819959, 113819960.
- N-Methylethanolamine phosphate => Phosphodimethylethanolamine. S-Adenosyl-L-methionine + N-Methylethanolamine phosphate <=> S-Adenosyl-L-homocysteine + Phosphodimethylethanolamine (R06868, EC 2.1.1.103). Catalysed by phosphoethanolamine N-methyltransferase: 113813719, 113819959, 113819960.
- Phosphodimethylethanolamine => Choline phosphate. S-Adenosyl-L-methionine + Phosphodimethylethanolamine <=> S-Adenosyl-L-homocysteine + Choline phosphate (R06869, EC 2.1.1.103). Catalysed by phosphoethanolamine N-methyltransferase: 113813719, 113819959, 113819960.
- Phosphatidylethanolamine => 1-Acyl-sn-glycero-3-phosphoethanolamine. Phosphatidylethanolamine + H2O <=> 1-Acyl-sn-glycero-3-phosphoethanolamine + Fatty acid (R02053, EC 3.1.1.4). Catalysed by secretory phospholipase A2: 113804053, 113808511, 113816936, 113820851, 113821709, 113830619; cytosolic phospholipase A2: 113801269; calcium-independent phospholipase A2: iPLA2-VIA, 113821399.
- 1-Acyl-sn-glycero-3-phosphoethanolamine => sn-Glycero-3-phosphoethanolamine. 1-Acyl-sn-glycero-3-phosphoethanolamine + H2O <=> Fatty acid + sn-Glycero-3-phosphoethanolamine (R03416, EC 3.1.1.5). Catalysed by lysophospholipid hydrolase: sws, 138860939.
- sn-Glycero-3-phosphoethanolamine => Ethanolamine + sn-Glycerol 3-phosphate. sn-Glycero-3-phosphoethanolamine + H2O <=> Ethanolamine + sn-Glycerol 3-phosphate (R01470, EC 3.1.4.2). Catalysed by glycerophosphocholine phosphodiesterase GPCPD1: 113823355.
- 1-Acyl-sn-glycero-3-phosphoethanolamine => Phosphatidylethanolamine. Phosphatidylethanolamine + CoA <=> 1-Acyl-sn-glycero-3-phosphoethanolamine + Acyl-CoA (R04480, EC 2.3.1.23). Catalysed by lysophospholipid acyltransferase 5: nes; lysophospholipid acyltransferase 1/2: oys.
- 2-Acyl-sn-glycero-3-phosphoethanolamine => sn-Glycero-3-phosphoethanolamine. 2-Acyl-sn-glycero-3-phosphoethanolamine + H2O <=> Fatty acid + sn-Glycero-3-phosphoethanolamine (R03417, EC 3.1.1.5). Catalysed by lysophospholipase II: Apt1; lysophospholipid hydrolase: sws, 138860939.
- CDP-diacylglycerol => Phosphatidylglycerophosphate. CDP-diacylglycerol + sn-Glycerol 3-phosphate <=> CMP + Phosphatidylglycerophosphate (R01801, EC 2.7.8.5). Catalysed by CDP-diacylglycerol---glycerol-3-phosphate 3-phosphatidyltransferase: PGS1 (113819580).
- CDP-diacylglycerol + Phosphatidylglycerol => Cardiolipin. Phosphatidylglycerol + CDP-diacylglycerol <=> Cardiolipin + CMP (R02030, EC 2.7.8.41). Catalysed by cardiolipin synthase (CMP-forming): CLS (113815379).
- Monolysocardiolipin => Cardiolipin. Acyl-CoA + Monolysocardiolipin <=> CoA + Cardiolipin (R09037, EC 2.3.1.-). Catalysed by monolysocardiolipin acyltransferase: Taz (113822406); lysocardiolipin and lysophospholipid acyltransferase: 113809219.
- CDP-diacylglycerol => 1-Phosphatidyl-D-myo-inositol. CDP-diacylglycerol + myo-Inositol <=> CMP + 1-Phosphatidyl-D-myo-inositol (R01802, EC 2.7.8.11). Catalysed by CDP-diacylglycerol--inositol 3-phosphatidyltransferase: 113803172.
- 1-Acylglycerophosphoinositol => 1-Phosphatidyl-D-myo-inositol. Acyl-CoA + 1-Acylglycerophosphoinositol <=> CoA + 1-Phosphatidyl-D-myo-inositol (R09034, EC 2.3.1.-). Catalysed by lysocardiolipin and lysophospholipid acyltransferase: 113809219; lysophospholipid acyltransferase 7: frj (113814217).
- 1-Acyl-sn-glycero-3-phosphoserine => Phosphatidylserine. Acyl-CoA + 1-Acyl-sn-glycero-3-phosphoserine <=> CoA + Phosphatidylserine (R09035, EC 2.3.1.-). Catalysed by lysophospholipid acyltransferase 5: nes; lysophospholipid acyltransferase 1/2: oys.
- 1-Acyl-sn-glycero-3-phosphoglycerol => Phosphatidylglycerol. Acyl-CoA + 1-Acyl-sn-glycero-3-phosphoglycerol <=> CoA + Phosphatidylglycerol (R09036, EC 2.3.1.-). Catalysed by lysophosphatidylcholine acyltransferase / lyso-PAF acetyltransferase: LPCAT; lysocardiolipin and lysophospholipid acyltransferase: 113809219; lysophosphatidylglycerol acyltransferase 1: 113820782.

Modules complete in this genome:
- Phosphatidylethanolamine (PE) biosynthesis, ethanolamine => PE (M00092)
